UMP biosynthesis via de novo pathway in Okeania hirsuta

Class: Pyrimidine metabolism. Proteins placed by automatic annotation (unreviewed entries).

Sub-pathway: (S)-dihydroorotate from bicarbonate
Step 1 of 3: carbamoyl-phosphate synthase (glutamine-hydrolyzing) (EC 6.3.5.5); glutaminase (EC 3.5.1.2). Genes: carA (D5R40_06825, A0A3N6P129)
  hydrogencarbonate + L-glutamine + 2 ATP + H2O = carbamoyl phosphate + L-glutamate + 2 ADP + phosphate + 2 H(+) [RHEA:18633]
  L-glutamine + H2O = L-glutamate + NH4(+) [RHEA:15889]
Step 1 of 3: carbamoyl-phosphate synthase (glutamine-hydrolyzing) (EC 6.3.5.5); carbamoyl-phosphate synthase (ammonia) (EC 6.3.4.16). Genes: carB (D5R40_08110, A0A3N6PJ81)
  hydrogencarbonate + L-glutamine + 2 ATP + H2O = carbamoyl phosphate + L-glutamate + 2 ADP + phosphate + 2 H(+) [RHEA:18633]
  hydrogencarbonate + NH4(+) + 2 ATP = carbamoyl phosphate + 2 ADP + phosphate + 2 H(+) [RHEA:18029]
Step 2 of 3: aspartate carbamoyltransferase (EC 2.1.3.2). Genes: pyrB (D5R40_14245, A0A3N6PCM6)
  carbamoyl phosphate + L-aspartate = N-carbamoyl-L-aspartate + phosphate + H(+) [RHEA:20013]

Sub-pathway: UMP from orotate
Step 1 of 2: orotate phosphoribosyltransferase (EC 2.4.2.10). Genes: pyrE (D5R40_13440, A0A3N6ND88), pyrE (D5R40_23795, A0A3N6PER2)
  orotidine 5'-phosphate + diphosphate = orotate + 5-phospho-alpha-D-ribose 1-diphosphate [RHEA:10380]
Step 2 of 2: orotidine-5'-phosphate decarboxylase (EC 4.1.1.23). Genes: pyrF (D5R40_15975, A0A3N6PSQ3)
  orotidine 5'-phosphate + H(+) = UMP + CO2 [RHEA:11596]

Not placed at a step:
Other members. Genes: D5R40_28515 (A0A3N6R5P3)
